A KEGG organism pathway
Organism: Candidatus Vesicomyidisocius calyptogenae (Prokaryotes > Bacteria > other Gammaproteobacteria > Vesicomyidisocius)
The steps and any description are KEGG's general ones. This genome's genes are matched to them by orthology.

Reactions:
1-Acyl-sn-glycerol 3-phosphate => Phosphatidate. Phosphatidate + CoA <=> 1-Acyl-sn-glycerol 3-phosphate + Acyl-CoA (R02241, EC 2.3.1.51). Catalysed by 1-acyl-sn-glycerol-3-phosphate acyltransferase: plsC (COSY_0450).
Acyl phosphate + sn-Glycerol 3-phosphate => 1-Acyl-sn-glycerol 3-phosphate. Acyl phosphate + sn-Glycerol 3-phosphate <=> 1-Acyl-sn-glycerol 3-phosphate + Orthophosphate (R12241, EC 2.3.1.275). Catalysed by acyl phosphate:glycerol-3-phosphate acyltransferase: COSY_0858.
Acyl-[acyl-carrier protein] => Acyl phosphate. Acyl-[acyl-carrier protein] + Orthophosphate <=> Acyl phosphate + Acyl-carrier protein (R12240, EC 2.3.1.274). Catalysed by phosphate acyltransferase: plsX (COSY_0447).

This pathway is Glycerolipid metabolism - Candidatus Vesicomyidisocius calyptogenae.
KEGG pathway vok00561
Class: Metabolism > Lipid metabolism
